L-cysteine biosynthesis in Chitinophaga polysaccharea

Class: Amino-acid biosynthesis. Proteins placed by automatic annotation (unreviewed entries).

Sub-pathway: L-cysteine from L-serine
Step 2 of 2: cysteine synthase (EC 2.5.1.47). Genes: FHW36_106139 (A0A561PLD5)
  O-acetyl-L-serine + hydrogen sulfide = L-cysteine + acetate [RHEA:14829]
